One subsystem of EMBL GEMs Arthrobacter enclensis NIO 1008, a genome-scale metabolic model of Arthrobacter enclensis NIO 1008: 4 reactions and 6 genes.
The model file names no subsystems; reactions are grouped by the subsystem or pathway that their identifiers have in BiGG, VMH, KEGG or MetaCyc, so a group may be only a fragment of its pathway.

- ATP + L-Glutamate + Ammonium -> ADP + L-Glutamine + H+ + Phosphate in the cytosol. Glutamine synthetase (EC 6.3.1.2), encoded by WP_058267067.1 or WP_058268078.1.
- 2-Oxoglutarate + L-Glutamine + H+ + NADPH -> 2 L-Glutamate + NADP+ in the cytosol. Glutamate synthase (NADPH) (EC 1.4.1.13), encoded by WP_058267146.1 and WP_058267147.1.
- L-Glutamate + H2O + NAD+ -> 2-Oxoglutarate + H+ + NADH + Ammonium in the cytosol. Glutamate dehydrogenase  NAD (EC 1.4.1.4), encoded by WP_058266713.1.
- L-Glutamate + H2O + NADP+ <-> 2-Oxoglutarate + H+ + NADPH + Ammonium in the cytosol. Glutamate dehydrogenase (NADP) (EC 1.4.1.4), encoded by WP_058267934.1.

Genes: WP_058267067.1, WP_058268078.1, WP_058266713.1, WP_058267934.1, WP_058267146.1, WP_058267147.1

Subsystem: Glutamate metabolism